Organism: Bradyrhizobium betae. Proteins placed by automatic annotation (unreviewed entries).

Member: D-alanine--D-alanine ligase (EC 6.3.2.4). Genes: ddl (B5V03_21555, A0A4Q1UYW1)
  2 D-alanine + ATP = D-alanyl-D-alanine + ADP + phosphate + H(+) [RHEA:11224]
Member: UDP-N-acetylmuramate dehydrogenase (EC 1.3.1.98). Genes: murB (B5V03_22395, A0A4Q1V2I3)
  UDP-N-acetyl-alpha-D-muramate + NADP(+) = UDP-N-acetyl-3-O-(1-carboxyvinyl)-alpha-D-glucosamine + NADPH + H(+) [RHEA:12248]
Member: glutamate racemase (EC 5.1.1.3). Genes: murI (B5V03_07040, A0A4Q1VHM0)
  L-glutamate = D-glutamate [RHEA:12813]
Member: UDP-N-acetylmuramoyl-L-alanine--D-glutamate ligase (EC 6.3.2.9). Genes: murD (B5V03_22415, A0A4Q1UZ82)
  UDP-N-acetyl-alpha-D-muramoyl-L-alanine + D-glutamate + ATP = UDP-N-acetyl-alpha-D-muramoyl-L-alanyl-D-glutamate + ADP + phosphate + H(+) [RHEA:16429]
Member: UDP-N-acetylglucosamine 1-carboxyvinyltransferase (EC 2.5.1.7). Genes: murA (B5V03_12355, A0A4V1P6T2)
  phosphoenolpyruvate + UDP-N-acetyl-alpha-D-glucosamine = UDP-N-acetyl-3-O-(1-carboxyvinyl)-alpha-D-glucosamine + phosphate [RHEA:18681]
Member: UDP-N-acetylmuramate--L-alanine ligase (EC 6.3.2.8). Genes: murC (B5V03_22400, A0A4Q1UYT0)
  UDP-N-acetyl-alpha-D-muramate + L-alanine + ATP = UDP-N-acetyl-alpha-D-muramoyl-L-alanine + ADP + phosphate + H(+) [RHEA:23372]
Member: UDP-N-acetylmuramoyl-L-alanyl-D-glutamate--2,6-diaminopimelate ligase (EC 6.3.2.13). Genes: murE (B5V03_22430, A0A4Q1UYW9)
  UDP-N-acetyl-alpha-D-muramoyl-L-alanyl-D-glutamate + meso-2,6-diaminopimelate + ATP = UDP-N-acetyl-alpha-D-muramoyl-L-alanyl-gamma-D-glutamyl-meso-2,6-diaminopimelate + ADP + phosphate + H(+) [RHEA:23676]
Member: peptidoglycan glycosyltransferase (EC 2.4.99.28). Genes: B5V03_38545 (A0A4Q1UM98), B5V03_24960 (A0A4Q1UTF1), B5V03_24955 (A0A4Q1UXB6), B5V03_12890 (A0A4Q1VAH7), mtgA (B5V03_13080, A0A4Q1VBB1), B5V03_09175 (A0A4Q1VFS6)
  [GlcNAc-(1->4)-Mur2Ac(oyl-L-Ala-gamma-D-Glu-L-Lys-D-Ala-D-Ala)](n)-di-trans,octa-cis-undecaprenyl diphosphate + beta-D-GlcNAc-(1->4)-Mur2Ac(oyl-L-Ala-gamma-D-Glu-L-Lys-D-Ala-D-Ala)-di-trans,octa-cis-undecaprenyl diphosphate = [GlcNAc-(1->4)-Mur2Ac(oyl-L-Ala-gamma-D-Glu-L-Lys-D-Ala-D-Ala)](n+1)-di-trans,octa-cis-undecaprenyl diphosphate + di-trans,octa-cis-undecaprenyl diphosphate + H(+) [RHEA:23708]
Member: phospho-N-acetylmuramoyl-pentapeptide-transferase (EC 2.7.8.13). Genes: mraY (B5V03_22420, A0A4V1P5J6)
  UDP-N-acetyl-alpha-D-muramoyl-L-alanyl-gamma-D-glutamyl-meso-2,6-diaminopimeloyl-D-alanyl-D-alanine + di-trans,octa-cis-undecaprenyl phosphate = di-trans,octa-cis-undecaprenyl diphospho-N-acetyl-alpha-D-muramoyl-L-alanyl-D-glutamyl-meso-2,6-diaminopimeloyl-D-alanyl-D-alanine + UMP [RHEA:28386]
Member: undecaprenyldiphospho-muramoylpentapeptide beta-N-acetylglucosaminyltransferase (EC 2.4.1.227). Genes: murG (B5V03_22405, A0A4Q1V1S2)
  di-trans,octa-cis-undecaprenyl diphospho-N-acetyl-alpha-D-muramoyl-L-alanyl-D-glutamyl-meso-2,6-diaminopimeloyl-D-alanyl-D-alanine + UDP-N-acetyl-alpha-D-glucosamine = di-trans,octa-cis-undecaprenyl diphospho-[N-acetyl-alpha-D-glucosaminyl-(1->4)]-N-acetyl-alpha-D-muramoyl-L-alanyl-D-glutamyl-meso-2,6-diaminopimeloyl-D-alanyl-D-alanine + UDP + H(+) [RHEA:31227]
Other members. Genes: B5V03_39820 (A0A4Q1UG44), B5V03_38025 (A0A4Q1UJF9), B5V03_35965 (A0A4Q1UK13), B5V03_35105 (A0A4Q1UK62), B5V03_36480 (A0A4Q1UM35), B5V03_30795 (A0A4Q1UPC5), B5V03_29375 (A0A4Q1UQJ8), B5V03_29730 (A0A4Q1UU27), B5V03_27940 (A0A4Q1UW91), B5V03_25330 (A0A4Q1UWT9), B5V03_23280 (A0A4Q1UX17), B5V03_22305 (A0A4Q1V3E7), murJ (B5V03_16865, A0A4Q1V6P5), B5V03_16225 (A0A4Q1V870), B5V03_11240 (A0A4Q1V950), murJ (B5V03_12270, A0A4Q1VES9), B5V03_04655 (A0A4Q1VH07), B5V03_31135 (A0A4V1P4E8), B5V03_25730 (A0A4V1P4X4), B5V03_19130 (A0A4V1P5Z7), B5V03_11000 (A0A4V1P6Q9)

Pathway: peptidoglycan biosynthesis (cell wall biogenesis) in Bradyrhizobium betae.
